L-cysteine biosynthesis in Oryza nivara

Class: Amino-acid biosynthesis. Proteins placed by automatic annotation (unreviewed entries).

Sub-pathway: L-cysteine from L-serine
Step 1 of 2: serine O-acetyltransferase (EC 2.3.1.30). Genes: ONIVA01G33380 (A0A0E0FSE5), ONIVA03G06720 (A0A0E0GI03), ONIVA05G24540 (A0A0E0HH85)
  L-serine + acetyl-CoA = O-acetyl-L-serine + CoA [RHEA:24560]

Not placed at a step:
Other members. Genes: ONIVA02G09370 (A0A0E0G3F9), ONIVA03G02310 (A0A0E0GGD5)
